MapMan bin: RNA processing > pre-mRNA splicing > U2-type-intron-specific major spliceosome > U2 small nuclear ribonucleoprotein particle (snRNP) > pre-mRNA splicing factor (SF1)
Species: Carpinus fangiana
Database: MapMan bin assignment (PLAZA 5.0)
Identifier: 16.2.1.2.9
Parent bin: RNA processing > pre-mRNA splicing > U2-type-intron-specific major spliceosome > U2 small nuclear ribonucleoprotein particle (snRNP)

Genes assigned to this bin (2):
- Cfa025783
- Cfa012923
